A KEGG organism pathway
Organism: Helicobacter felis (Prokaryotes > Bacteria > Campylobacterota > Helicobacter)
Projected from a reference pathway through KEGG orthologs, so not all of it need apply to this organism.

Reactions
- L-Aspartate => 4-Phospho-L-aspartate. ATP + L-Aspartate <=> ADP + 4-Phospho-L-aspartate (R00480, EC 2.7.2.4). Catalysed by aspartate kinase: lysC (HFELIS_04100).
- Pyruvate + L-Aspartate 4-semialdehyde => (2S,4S)-4-Hydroxy-2,3,4,5-tetrahydrodipicolinate. L-Aspartate 4-semialdehyde + Pyruvate <=> (2S,4S)-4-Hydroxy-2,3,4,5-tetrahydrodipicolinate + H2O (R10147, EC 4.3.3.7). Catalysed by 4-hydroxy-tetrahydrodipicolinate synthase: dapA (HFELIS_09100).
- (2S,4S)-4-Hydroxy-2,3,4,5-tetrahydrodipicolinate => 2,3,4,5-Tetrahydrodipicolinate. 2,3,4,5-Tetrahydrodipicolinate + NAD+ + H2O <=> (2S,4S)-4-Hydroxy-2,3,4,5-tetrahydrodipicolinate + NADH + H+ (R04198, EC 1.17.1.8). Catalysed by 4-hydroxy-tetrahydrodipicolinate reductase: dapB (HFELIS_14790).
- (2S,4S)-4-Hydroxy-2,3,4,5-tetrahydrodipicolinate => 2,3,4,5-Tetrahydrodipicolinate. 2,3,4,5-Tetrahydrodipicolinate + NADP+ + H2O <=> (2S,4S)-4-Hydroxy-2,3,4,5-tetrahydrodipicolinate + NADPH + H+ (R04199, EC 1.17.1.8). Catalysed by 4-hydroxy-tetrahydrodipicolinate reductase: dapB.

Other genes on the map
- asd (HFELIS_05690): aspartate-semialdehyde dehydrogenase [K00133; EC 1.2.1.11]

The pathway described above: Monobactam biosynthesis - Helicobacter felis
KEGG pathway hfe00261
Class: Metabolism > Biosynthesis of other secondary metabolites
